Lanosterol biosynthesis in Malurus elegans

Class: Terpene metabolism. Proteins placed by automatic annotation (unreviewed entries).

Sub-pathway: lanosterol from farnesyl diphosphate
Step 1 of 3: squalene synthase (EC 2.5.1.21). Genes: Fdft1 (MALELE_R02368, A0A7K6GFL9)
  2 (2E,6E)-farnesyl diphosphate + NADPH + H(+) = squalene + 2 diphosphate + NADP(+) [RHEA:32295]
  2 (2E,6E)-farnesyl diphosphate + NADH + H(+) = squalene + 2 diphosphate + NAD(+) [RHEA:32299]
  2 (2E,6E)-farnesyl diphosphate = presqualene diphosphate + diphosphate [RHEA:22672]
  presqualene diphosphate + NADPH + H(+) = squalene + diphosphate + NADP(+) [RHEA:22232]
  presqualene diphosphate + NADH + H(+) = squalene + diphosphate + NAD(+) [RHEA:22228]
Step 2 of 3: squalene monooxygenase (EC 1.14.14.17). Genes: Sqle (MALELE_R07612, A0A7K6GCA8)
  squalene + reduced [NADPH--hemoprotein reductase] + O2 = (S)-2,3-epoxysqualene + oxidized [NADPH--hemoprotein reductase] + H2O + H(+) [RHEA:25282]
